Pathway: DNA replication - Thiomicrolovo sulfuroxydans
KEGG pathway tsul03030
Organism: Thiomicrolovo sulfuroxydans (Prokaryotes > Bacteria > Campylobacterota > Thiomicrolovo)
Projected from a reference pathway through KEGG orthologs, so not all of it need apply to this organism.
Only part of this genome's gene assignments is listed here.
Class: Genetic Information Processing > Replication and repair

A complex network of interacting proteins and enzymes is required for DNA replication. Generally, DNA replication follows a multistep enzymatic pathway. At the DNA replication fork, a DNA helicase (DnaB or MCM complex) precedes the DNA synthetic machinery and unwinds the duplex parental DNA in cooperation with the SSB or RPA. On the leading strand, replication occurs continuously in a 5 to 3 direction, whereas on the lagging strand, DNA replication occurs discontinuously by synthesis and joining of short Okazaki fragments. In prokaryotes, the leading strand replication apparatus consists of a DNA polymerase (pol III core), a sliding clamp (beta), and a clamp loader (gamma delta complex). The DNA primase (DnaG) is needed to form RNA primers. Normally, during replication of the lagging-strand DNA template, an RNA primer is removed either by an RNase H or by the 5 to 3 exonuclease activity of DNA pol I, and the DNA ligase joins the Okazaki fragments. In eukaryotes, three DNA polymerases (alpha, delta, and epsilon) have been identified. DNA primase forms a permanent complex with DNA polymerase alpha. PCNA and RFC function as a clamp and a clamp loader. FEN 1 and RNase H1 remove the RNA from the Okazaki fragments and DNA ligase I joins the DNA.

Genes:
* ligA (LOH54_04555): (GenBank) NAD-dependent DNA ligase LigA [K01972; EC 6.5.1.2]
* LOH54_03140: replicative DNA helicase [K02314; EC 5.6.2.3]
* dnaG (LOH54_00540): (GenBank) DNA primase [K02316; EC 2.7.7.101]
* dnaE (LOH54_08355): (GenBank) DNA polymerase III subunit alpha [K02337; EC 2.7.7.7]
* dnaN (LOH54_00010): (GenBank) DNA polymerase III subunit beta [K02338; EC 2.7.7.7]
* LOH54_03380: DNA polymerase III subunit delta [K02340; EC 2.7.7.7]
* LOH54_08475: DNA polymerase III subunit delta' [K02341; EC 2.7.7.7]
* LOH54_02320: 3'-5' exonuclease [K02342; EC 2.7.7.7]
* LOH54_09505: 3'-5' exonuclease [K02342; EC 2.7.7.7]
* LOH54_02855: DNA polymerase III subunit gamma/tau [K02343; EC 2.7.7.7]
* rnhA (LOH54_01245): (GenBank) ribonuclease HI [K03469; EC 3.1.26.4]
* LOH54_12155: ribonuclease HII [K03470; EC 3.1.26.4]
